Organism: Sphingobacterium athyrii. Proteins placed by automatic annotation (unreviewed entries).

Sub-pathway: (S)-dihydroorotate from bicarbonate
Step 1 of 3: carbamoyl-phosphate synthase (glutamine-hydrolyzing) (EC 6.3.5.5); glutaminase (EC 3.5.1.2). Genes: carA (DCO56_03490, A0A363NZ13)
  hydrogencarbonate + L-glutamine + 2 ATP + H2O = carbamoyl phosphate + L-glutamate + 2 ADP + phosphate + 2 H(+) [RHEA:18633]
  L-glutamine + H2O = L-glutamate + NH4(+) [RHEA:15889]
Step 2 of 3: aspartate carbamoyltransferase (EC 2.1.3.2). Genes: pyrB (DCO56_17790, A0A363NSI0)
  carbamoyl phosphate + L-aspartate = N-carbamoyl-L-aspartate + phosphate + H(+) [RHEA:20013]

Sub-pathway: orotate from (S)-dihydroorotate (quinone route)
Step 1 of 1: dihydroorotate dehydrogenase (quinone) (EC 1.3.5.2). Genes: pyrD (DCO56_01070, A0A363NXT1)
  (S)-dihydroorotate + a quinone = orotate + a quinol [RHEA:30187]

Sub-pathway: UMP from orotate
Step 1 of 2: orotate phosphoribosyltransferase (EC 2.4.2.10). Genes: pyrE (DCO56_03310, A0A363NZ48)
  orotidine 5'-phosphate + diphosphate = orotate + 5-phospho-alpha-D-ribose 1-diphosphate [RHEA:10380]
Step 2 of 2: orotidine-5'-phosphate decarboxylase (EC 4.1.1.23). Genes: pyrF (DCO56_01400, A0A363NXZ3)
  orotidine 5'-phosphate + H(+) = UMP + CO2 [RHEA:11596]

Pathway: UMP biosynthesis via de novo pathway (pyrimidine metabolism) in Sphingobacterium athyrii.
